Organism: Mus musculus (translated from human by orthology)
Evidence: text mining, prediction, high-throughput screens or automatic expansion of pathway diagrams; not curated as such by hand

Text-mined or predicted regulation:
- Ppard (Peroxisome proliferator-activated receptor delta) induces transcription of [this gene product] [GEREDB; PMID 20040361]
- Transcription factors without a cited paper, each regulates transcription of [this gene product]: Cebpa, Ctcf, Egr1, Gata3, Hnf4a, Prdm14, Stat1, Tfap2c [PAZAR, DoRothEA confidence D]; Pcgf2 [ReMap, DoRothEA confidence D]; Znf263 [ENCODE-proximal]

Target: Acadl
Identifier: A0A0R4J083